UMP biosynthesis via salvage pathway in Halomonas daqiaonensis

Class: Pyrimidine metabolism. Proteins placed by automatic annotation (unreviewed entries).

Sub-pathway: UMP from uracil
Step 1 of 1: uracil phosphoribosyltransferase (EC 2.4.2.9). Genes: upp (SAMN04488129_10288, A0A1H7GX78)
  UMP + diphosphate = 5-phospho-alpha-D-ribose 1-diphosphate + uracil [RHEA:13017]
